Cell wall organisation > Casparian strip formation > regulatory protein (MYB36)
Petunia axillaris, MapMan bin assignment (PLAZA 5.0)

Identifier: 21.10.1
Parent bin: Cell wall organisation > Casparian strip formation

Genes assigned to this bin (1):
- Peaxi162Scf00050g00512
